Pcarneum (Penicillium-GEMs): N10-formyl-tetrahydrofolate biosynthesis
Organism: Penicillium carneum
4 reactions and 4 genes.
The model file names no subsystems; reactions are grouped by the subsystem or pathway that their identifiers have in BiGG, VMH, KEGG or MetaCyc, so a group may be only a fragment of its pathway.

reaction | equation | compartment | EC | gene rule | PMID
THYMIDYLATESYN-RXN: no name ENZRXN-9564 | a 5,10-methylene-tetrahydrofolate + dUMP -> dTMP + a 7,8-dihydrofolate | CCO-CYTOSOL | - | PcarLCP05634S0036-4g01237 | -
DIHYDROFOLATEREDUCT-RXN: no name ENZRXN-23144 | a 7,8-dihydrofolate + H+ + NADPH -> NADP+ + a tetrahydrofolate | CCO-CYTOSOL | - | PcarLCP05634S0036-4g01237 | -
GLYOHMETRANS-RXN: no name ENZRXN3O-1420 | a tetrahydrofolate + L-serine <-> H2O + glycine + a 5,10-methylene-tetrahydrofolate | CCO-CYTOSOL | - | PcarLCP05634S0002-4g00053 or PcarLCP05634S0323-3g06071 | -
1.5.1.20-RXN: no name ENZRXN-9627 | a 5,10-methylene-tetrahydrofolate + H+ + NADH -> an N5-methyl-tetrahydrofolate + NAD+ | CCO-CYTOSOL | - | PcarLCP05634S0096-1g02709 | -

Genes: PcarLCP05634S0036-4g01237, PcarLCP05634S0002-4g00053, PcarLCP05634S0323-3g06071, PcarLCP05634S0096-1g02709